Protein sumoylation in Candidozyma pseudohaemuli

Class: Protein modification. Proteins placed by automatic annotation (unreviewed entries).

Other members. Genes: C7M61_004608 (A0A2P7YHB9), C7M61_003012 (A0A2P7YP69), C7M61_002386 (A0A2P7YSW3)
